A KEGG organism pathway
Organism: Ochotona curzoniae (black-lipped pika) (Eukaryotes > Animals > Mammals > Lagomorpha)
Derived from the reference map by orthology, which does not show that the pathway is active here.

Reaction sequence 1 (genes listed for only part of it):
(1) UDP-glucose <=> UDP-glucuronate. UDP-glucose + H2O + 2 NAD+ <=> UDP-glucuronate + 2 NADH + 2 H+ (R00286, EC 1.1.1.22). Catalysed by UDPglucose 6-dehydrogenase: UGDH (121146584).
(2) UDP-glucuronate <=> beta-D-Glucuronoside. UDP-glucuronate + ROH <=> UDP + beta-D-Glucuronoside (R01383, EC 2.4.1.17). Catalysed by glucuronosyltransferase: 121147041, 121147054, 121147067, 121147087, 121147581, 121151119, 121151165, 121151167.
(3) beta-D-Glucuronoside => D-Glucuronate. H2O + beta-D-Glucuronoside <=> D-Glucuronate + Alcohol (R01478, EC 3.2.1.31). Catalysed by beta-glucuronidase: GUSB (121151421); klotho: KL (121156278), 121168054.
(4) D-Glucuronate <=> L-Gulonate. L-Gulonate + NADP+ <=> D-Glucuronate + NADPH + H+ (R01481, EC 1.1.1.2). Catalysed by alcohol dehydrogenase (NADP+): 121154746, 121154747, 121154748.
(5) L-Gulonate <=> 3-Dehydro-L-gulonate. L-Gulonate + NAD+ <=> 3-Dehydro-L-gulonate + NADH + H+ (R02640, EC 1.1.1.45). Catalysed by L-gulonate 3-dehydrogenase: CRYL1 (121161748).
(6) 3-Dehydro-L-gulonate <=> L-Xylulose. Reaction R01905. No gene is listed for this step.
(7) L-Xylulose <=> Xylitol. Reaction R01904. No gene is listed for this step.
(8) Xylitol <=> D-Xylulose. Xylitol + NAD+ <=> D-Xylulose + NADH + H+ (R01896, EC 1.1.1.14). Catalysed by L-iditol 2-dehydrogenase: SORD (121149189).
(9) D-Xylulose <=> D-Xylulose 5-phosphate. ATP + D-Xylulose <=> ADP + D-Xylulose 5-phosphate (R01639, EC 2.7.1.17). Catalysed by xylulokinase: XYLB (121146250).

Further reactions:
  D-Glucose 1-phosphate => UDP-glucose. UTP + D-Glucose 1-phosphate <=> Diphosphate + UDP-glucose (R00289, EC 2.7.7.9). Catalysed by UTP--glucose-1-phosphate uridylyltransferase: UGP2 (121164932).
  Xylitol <=> D-Xylose. Xylitol + NADP+ <=> D-Xylose + NADPH + H+ (R01431, EC 1.1.1.21). Catalysed by aldehyde reductase: 121161192.
  D-Xylose => D-Xylonolactone. D-Xylose + NADP+ <=> D-Xylonolactone + NADPH + H+ (R01430, EC 1.1.1.179). Catalysed by dihydrodiol dehydrogenase / D-xylose 1-dehydrogenase (NADP): DHDH (121155120).
  D-Ribulose 5-phosphate <=> D-Xylulose 5-phosphate (R01529, EC 5.1.3.1). Catalysed by ribulose-phosphate 3-epimerase: RPE (121159445).
  D-Ribulose <=> D-Ribulose 5-phosphate. ATP + D-Ribulose <=> ADP + D-Ribulose 5-phosphate (R01526, EC 2.7.1.47). Catalysed by D-ribulokinase: FGGY (121155245).
  L-Arabitol <=> L-Arabinose. L-Arabitol + NAD+ <=> L-Arabinose + NADH + H+ (R01758, EC 1.1.1.21). Catalysed by aldehyde reductase: 121161192.
  L-Arabitol <=> L-Arabinose. L-Arabitol + NADP+ <=> L-Arabinose + NADPH + H+ (R01759, EC 1.1.1.21). Catalysed by aldehyde reductase: 121161192.

Name of this pathway: Pentose and glucuronate interconversions - Ochotona curzoniae (black-lipped pika)
KEGG pathway ocz00040
Class: Metabolism > Carbohydrate metabolism

Modules complete in this genome:
  Ascorbate biosynthesis, animals, glucose-1P => ascorbate (M00129)
  Glucuronate pathway (uronate pathway) (M00014)
